One subsystem of Gut microbiome atlas model msp_0470, a genome-scale metabolic model of unclassified Prevotellaceae (metagenomic species pangenome msp_0470): 3 reactions.
The model file names no subsystems; reactions are grouped by the subsystem or pathway that their identifiers have in BiGG, VMH, KEGG or MetaCyc, so a group may be only a fragment of its pathway.

1. ATP:lipoate adenylyltransferase, EC 2.7.7.63
   ATP + H+ + Lipoate <=> PPi + Lipoyl-AMP  (cytosol)

2. rxn07585, EC 2.7.7.63
   Lipoyl-AMP + Apoprotein => AMP + H+ + Protein N6-(lipoyl)lysine  (cytosol)

3. protein N6-(octanoyl)lysine:sulfur sulfurtransferase, EC 2.8.1.8
   2 S-Adenosyl-L-methionine + 2 S + Protein N6-(octanoyl)lysine => 2 L-Methionine + 2 5'-Deoxyadenosine + Protein N6-(lipoyl)lysine  (cytosol)

Subsystem: Lipoic acid metabolism